Organism: Geobacter metallireducens GS-15. Proteins placed by automatic annotation (unreviewed entries).

Sub-pathway: isopentenyl diphosphate from 1-deoxy-D-xylulose 5-phosphate
Step 5 of 6: (E)-4-hydroxy-3-methylbut-2-enyl-diphosphate synthase (flavodoxin) (EC 1.17.7.3). Genes: ispG (Gmet_1353, Q39VY7)
  (2E)-4-hydroxy-3-methylbut-2-enyl diphosphate + oxidized [flavodoxin] + H2O + 2 H(+) = 2-C-methyl-D-erythritol 2,4-cyclic diphosphate + reduced [flavodoxin] [RHEA:43604]

Pathway: isopentenyl diphosphate biosynthesis via DXP pathway (isoprenoid biosynthesis) in Geobacter metallireducens GS-15.
